# DNA damage response > nucleotide excision repair (NER) > multi-functional TFIIh complex > CAK kinase module > scaffolding subunit TFB3

Organism: Oryza alta
Source: MapMan bin assignment (PLAZA 5.0)

Genes assigned to this bin (4):
- GWHGAZTO037130
- GWHGAZTO085992
- GWHGAZTO011929
- GWHGAZTO063941

Identifier: 14.6.3.1.1
Parent bin: DNA damage response > nucleotide excision repair (NER) > multi-functional TFIIh complex > CAK kinase module
